# Teichoic acid biosynthesis - Pseudomonas cucumis
KEGG pathway pcuc00552
Organism: Pseudomonas cucumis (Prokaryotes > Bacteria > other Gammaproteobacteria > Pseudomonas)
Genes are placed on KEGG's reference pathway by orthology. The organism may not use every step.
Only part of this genome's gene assignments is listed here.
Class: Metabolism > Glycan biosynthesis and metabolism

Teichoic acids (TAs) are a class of cell surface glycopolymers found in the cell wall of Gram-positive bacteria. They are anionic polymers consisting of glycerol phosphate (GroP) or ribitol phosphate (RboP) repeat units linked by phosphodiester bonds. There are two types of teichoic acids: wall teichoic acid (WTA), which is attached to peptidoglycan by a disaccharide linkage unit, and lipoteichoic acid (LTA), which is attached to the plasma membrane by the Glc-DAG anchor. The repat units of both WTA and LTA may further be modified by glycosyl residues and/or D-alanine esters, generating structural variations.

Reactions
- di-trans,poly-cis-Undecaprenyl diphosphate => di-trans,poly-cis-Undecaprenyl phosphate. di-trans,poly-cis-Undecaprenyl diphosphate + H2O <=> di-trans,poly-cis-Undecaprenyl phosphate + Orthophosphate (R05627, EC 3.6.1.27). Catalysed by undecaprenyl-diphosphatase: PSH97_10735, PSH97_13585.
- UDP-N-acetyl-alpha-D-glucosamine => UDP-2-acetamido-4-dehydro-2,6-dideoxyglucose. UDP-N-acetyl-alpha-D-glucosamine <=> UDP-2-acetamido-4-dehydro-2,6-dideoxyglucose + H2O (R10266, EC 4.2.1.135). Catalysed by UDP-N-acetylglucosamine 4,6-dehydratase: PSH97_20100.
